L-methionine biosynthesis via salvage pathway in Colletotrichum asianum

Class: Amino-acid biosynthesis. Proteins placed by automatic annotation (unreviewed entries).

Sub-pathway: S-methyl-5-thio-alpha-D-ribose 1-phosphate from S-methyl-5'-thioadenosine (phosphorylase route)
Step 1 of 1: S-methyl-5'-thioadenosine phosphorylase (EC 2.4.2.28). Genes: GQ607_006815 (A0A8H3WK24)
  S-methyl-5'-thioadenosine + phosphate = 5-(methylsulfanyl)-alpha-D-ribose 1-phosphate + adenine [RHEA:11852]

Sub-pathway: L-methionine from S-methyl-5-thio-alpha-D-ribose 1-phosphate
Step 1 of 6: S-methyl-5-thioribose-1-phosphate isomerase (EC 5.3.1.23). Genes: MRI1 (GQ607_006069, A0A8H3WGQ0)
  5-(methylsulfanyl)-alpha-D-ribose 1-phosphate = 5-(methylsulfanyl)-D-ribulose 1-phosphate [RHEA:19989]
Step 2 of 6: methylthioribulose 1-phosphate dehydratase (EC 4.2.1.109). Genes: MDE1 (GQ607_000342, A0A8H3WPH6)
  5-(methylsulfanyl)-D-ribulose 1-phosphate = 5-methylsulfanyl-2,3-dioxopentyl phosphate + H2O [RHEA:15549]
Step 3 of 6: acireductone synthase (EC 3.1.3.77). Genes: UTR4 (GQ607_016450, A0A8H3ZE75)
  5-methylsulfanyl-2,3-dioxopentyl phosphate + H2O = 1,2-dihydroxy-5-(methylsulfanyl)pent-1-en-3-one + phosphate [RHEA:21700]
Step 5 of 6: acireductone dioxygenase (Fe(2+)-requiring) (EC 1.13.11.54); acireductone dioxygenase (Ni(2+)-requiring) (EC 1.13.11.53). Genes: ADI1 (GQ607_016470, A0A8H3VY17)
  1,2-dihydroxy-5-(methylsulfanyl)pent-1-en-3-one + O2 = 4-methylsulfanyl-2-oxobutanoate + formate + 2 H(+) [RHEA:24504]
  1,2-dihydroxy-5-(methylsulfanyl)pent-1-en-3-one + O2 = 3-(methylsulfanyl)propanoate + CO + formate + 2 H(+) [RHEA:14161]
